# Cornified envelope formation - Alistipes dispar
KEGG pathway ada04382
Organism: Alistipes dispar (Prokaryotes > Bacteria > Bacteroidota > Alistipes)
Projected from a reference pathway through KEGG orthologs, so not all of it need apply to this organism.
Class: Organismal Systems > Development and regeneration

[Genes]
* A5CPEGH6_09290: glucosylceramidase [K01201; EC 3.2.1.45]
* A5CPEGH6_02740: aminopeptidase [K01372; EC 3.4.22.40]
* A5CPEGH6_21100: histidine ammonia-lyase [K01745; EC 4.3.1.3]
